Lipoic acid metabolism - Mesorhizobium maamorense
KEGG pathway meor00785
Organism: Mesorhizobium maamorense (Prokaryotes > Bacteria > Alphaproteobacteria > Mesorhizobium)
Derived from the reference map by orthology, which does not show that the pathway is active here.
Only part of this genome's gene assignments is listed here.
Class: Metabolism > Metabolism of cofactors and vitamins

## Glycine cleavage system (module M00621, partly present)
(1) Glycine + Lipoylprotein => [Protein]-S8-aminomethyldihydrolipoyllysine + CO2. Reaction R03425.
(2) [Protein]-S8-aminomethyldihydrolipoyllysine + Tetrahydrofolate <=> Dihydrolipoylprotein + 5,10-Methylenetetrahydrofolate + Ammonia (R04125, EC 2.1.2.10). Catalysed by glycine cleavage system T protein (aminomethyltransferase): gcvT (ACIU1A_12380).
(3) Dihydrolipoylprotein <=> Lipoylprotein. Dihydrolipoylprotein + NAD+ <=> Lipoylprotein + NADH + H+ (R03815, EC 1.8.1.4). Catalysed by dihydrolipoyl dehydrogenase: lpdA (ACIU1A_10815), lpdA (ACIU1A_26675), lpdA (ACIU1A_27845).
(4) From the substrate of step 2: Glycine + Tetrahydrofolate => Ammonia + 5,10-Methylenetetrahydrofolate. Glycine + Tetrahydrofolate + NAD+ <=> 5,10-Methylenetetrahydrofolate + Ammonia + CO2 + NADH + H+ (R01221, EC 1.4.1.27). Catalysed by dihydrolipoyl dehydrogenase: lpdA; glycine cleavage system T protein (aminomethyltransferase): gcvT; glycine cleavage system H protein: gcvH (ACIU1A_12385).

## Further reactions
  Pyruvate + Thiamin diphosphate => 2-(alpha-Hydroxyethyl)thiamine diphosphate. Pyruvate + Thiamin diphosphate <=> 2-(alpha-Hydroxyethyl)thiamine diphosphate + CO2 (R00014, EC 1.2.4.1). Catalysed by pyruvate dehydrogenase E1 component subunit alpha: pdhA (ACIU1A_10790).
  2-(alpha-Hydroxyethyl)thiamine diphosphate + Enzyme N6-(lipoyl)lysine <=> [Dihydrolipoyllysine-residue acetyltransferase] S-acetyldihydrolipoyllysine + Thiamin diphosphate (R03270, EC 1.2.4.1). Catalysed by pyruvate dehydrogenase E1 component subunit alpha: pdhA.
  Enzyme N6-(dihydrolipoyl)lysine <=> Enzyme N6-(lipoyl)lysine. Enzyme N6-(dihydrolipoyl)lysine + NAD+ <=> Enzyme N6-(lipoyl)lysine + NADH + H+ (R07618, EC 1.8.1.4). Catalysed by dihydrolipoyl dehydrogenase: lpdA.
  [Dihydrolipoyllysine-residue succinyltransferase] S-glutaryldihydrolipoyllysine => Enzyme N6-(dihydrolipoyl)lysine + Glutaryl-CoA. Glutaryl-CoA + Enzyme N6-(dihydrolipoyl)lysine <=> CoA + [Dihydrolipoyllysine-residue succinyltransferase] S-glutaryldihydrolipoyllysine (R02571, EC 2.3.1.61). Catalysed by 2-oxoglutarate dehydrogenase E2 component (dihydrolipoamide succinyltransferase): odhB (ACIU1A_26660).
  [Dihydrolipoyllysine-residue succinyltransferase] S-succinyldihydrolipoyllysine => Succinyl-CoA + Enzyme N6-(dihydrolipoyl)lysine. Succinyl-CoA + Enzyme N6-(dihydrolipoyl)lysine <=> CoA + [Dihydrolipoyllysine-residue succinyltransferase] S-succinyldihydrolipoyllysine (R02570, EC 2.3.1.61). Catalysed by 2-oxoglutarate dehydrogenase E2 component (dihydrolipoamide succinyltransferase): odhB.
